Organism: Parapontixanthobacter aurantiacus. Proteins placed by automatic annotation (unreviewed entries).

Sub-pathway: L-seryl-tRNA(Sec) from L-serine and tRNA(Sec)
Step 1 of 1: serine--tRNA ligase (EC 6.1.1.11). Genes: serS (GRI38_00740, A0A844ZCB6)
  tRNA(Ser) + L-serine + ATP = L-seryl-tRNA(Ser) + AMP + diphosphate + H(+) [RHEA:12292]
  tRNA(Sec) + L-serine + ATP = L-seryl-tRNA(Sec) + AMP + diphosphate + H(+) [RHEA:42580]

Pathway: selenocysteinyl-tRNA(Sec) biosynthesis (aminoacyl-trna biosynthesis) in Parapontixanthobacter aurantiacus.
